Reactions with no subsystem in Arcobacter lanthieri AF1440
Subsystem of EMBL GEMs Arcobacter lanthieri AF1440, a genome-scale metabolic model of Arcobacter lanthieri AF1440. It holds 6 reactions and 3 genes.

1. Cystathionine b synthase (CYSTS_2)
   L-Homocysteine + L-Serine → H2O + L Cystathionine  (cytosol)

2. Cystathionine g lyase (CYSTGL_1)
   H2O + L Cystathionine → 2-Oxobutanoate + L-Cysteine + Ammonium  (cytosol)
   Genes: ALANTH_RS03390

3. Biomass reaction (Growth)
   0.000215957 10-Formyltetrahydrofolate + 0.497466 L-Alanine + 0.000215957 S-Adenosyl-L-methionine + 0.286451 L-Arginine + 0.233442 L-Asparagine + 0.233442 L-Aspartate + 52.4155 ATP + 0.00504062 Calcium + 0.00504062 Chloride + 0.000557809 CoA + 9.68419e-05 Co2+ + 0.129292 CTP + 0.000686609 Cu2+ + 0.0886878 L-Cysteine + 0.0253397 DATP + 0.0261638 DCTP + 0.0261638 DGTP + 0.0253397 DTTP + 0.000215957 FAD + 0.00650293 Fe2+ + 0.00756142 Fe3+ + 0.254849 L-Glutamine + 0.254849 L-Glutamate + 0.59329 Glycine + 0.208303 GTP + 47.0666 H2O + 0.0917461 L-Histidine + 0.281354 L-Isoleucine + 0.189029 Potassium + 0.436303 L-Leucine + 0.332324 L-Lysine + 0.148832 L-Methionine + 0.00840103 Magnesium + 0.000215957 5,10-Methylenetetrahydrofolate + 0.000669178 Mn2+ + 9.68419e-05 Menaquinol 8 + 0.00177318 NAD+ + 0.000432883 NADP+ + 0.179414 L-Phenylalanine + 0.214074 L-Proline + 0.000215957 Pyridoxal 5'-phosphate + 0.000215957 Riboflavin + 0.208977 L-Serine + 0.004201 Sulfate + 0.000215957 5,6,7,8-Tetrahydrofolate + 0.000215957 Thiamine diphosphate + 0.245675 L-Threonine + 0.0550478 L-Tryptophan + 0.133541 L-Tyrosine + 0.0968419 Undecaprenyl-diphospho-N-acetylmuramoyl-(N-acetylglucosamine)-L-ala-D-glu-meso-2,6-diaminopimeloyl-D-ala-D-ala + 0.139553 UTP + 0.409798 L-Valine + 0.000330231 Zinc → 52.2462 ADP + 52.2462 H+ + 52.242 Phosphate + 0.749462 Diphosphate  (cytosol)

4. IMP cyclohydrolase (ICH), EC 3.5.4.10
   5-Formamido-1-(5-phospho-D-ribosyl)imidazole-4-carboxamide → H2O + IMP  (cytosol)
   Genes: purH

5. KDOCT, EC 2.7.7.38
   CTP + 3-Deoxy-D-manno-2-octulosonate → CMP-3-deoxy-D-manno-octulosonate + Diphosphate  (cytosol)
   Genes: kdsB

6. OP4ENH3, EC 4.2.1.80
   H2O + 2-Oxopent-4-enoate → 4-Hydroxy-2-oxopentanoate  (cytosol)

Genes: ALANTH_RS03390, purH, kdsB